N-acetylneuraminate degradation in Enterobacter cloacae subsp. cloacae ATCC 13047

Class: Amino-sugar metabolism. Proteins placed by automatic annotation (unreviewed entries).

Sub-pathway: D-fructose 6-phosphate from N-acetylneuraminate
Step 3 of 5: N-acylglucosamine-6-phosphate 2-epimerase (EC 5.1.3.9). Genes: nanE (ECL_04109, A0A0H3CP01)
  an N-acyl-D-glucosamine 6-phosphate = an N-acyl-D-mannosamine 6-phosphate [RHEA:23932]
Step 5 of 5: glucosamine-6-phosphate deaminase (EC 3.5.99.6). Genes: nagB (ECL_03037, A0A0H3CN39)
  alpha-D-glucosamine 6-phosphate + H2O = beta-D-fructose 6-phosphate + NH4(+) [RHEA:12172]
